Acetyl-CoA biosynthesis in Chitinophaga silvisoli

Class: Metabolic intermediate biosynthesis. Proteins placed by automatic annotation (unreviewed entries).

Sub-pathway: acetyl-CoA from acetate
Step 1 of 2: acetate kinase (EC 2.7.2.1). Genes: ackA (DXN04_26460, A0A3E1NUX8)
  acetate + ATP = acetyl phosphate + ADP [RHEA:11352]
